MapMan bin: Protein modification > targeting peptide maturation > endomembrane system > gamma secretase complex > catalytic component PS
Species: Spirodela polyrhiza
Database: MapMan bin assignment (PLAZA 5.0)
Identifier: 18.11.1.5.1
Parent bin: Protein modification > targeting peptide maturation > endomembrane system > gamma secretase complex

Genes assigned to this bin (2):
- Spipo8G0007200
- Spipo0G0105800
